Protein lipoylation via exogenous pathway in Wallemia ichthyophaga EXF-994

Class: Protein modification. Proteins placed by automatic annotation (unreviewed entries).

Other members. Genes: J056_000896 (R9ADW3)
